Dickeya phage vB_DsoM_JA29

Carbohydrate-active enzymes of this genome, by CAZy family (locus or protein name [GenBank protein]).
Taxonomy ID: 2283031
Lineage: Viruses; Duplodnaviria; Heunggongvirae; Uroviricota; Caudoviricetes; Caudoviricetes incertae sedis; Salmondvirus; Salmondvirus JA29
Glycoside Hydrolases (GH) in 2 proteins; GlycosylTransferases (GT) in 1 proteins

GH23
  JA29_283 [AXG67009.1]
GH108
  JA29_184 [AXG66910.1]
GT2
  JA29_137 [AXG66863.1]